Pathway: Lysine degradation - Prosopis cineraria
KEGG pathway pcin00310
Organism: Prosopis cineraria (Eukaryotes > Plants > Eudicots > Pea family)
The steps and any description are KEGG's general ones. This genome's genes are matched to them by orthology.
Class: Metabolism > Amino acid metabolism

## Reactions
Crotonoyl-CoA => (S)-3-Hydroxybutanoyl-CoA. (S)-3-Hydroxybutanoyl-CoA <=> Crotonoyl-CoA + H2O (R03026, EC 4.2.1.17). Catalysed by enoyl-CoA hydratase: 129295189, 129307941.
Acetoacetyl-CoA => Acetyl-CoA. 2 Acetyl-CoA <=> CoA + Acetoacetyl-CoA (R00238, EC 2.3.1.9). Catalysed by acetyl-CoA C-acetyltransferase: 129307496, 129285345, 129303845.
L-Lysine => N6-(L-1,3-Dicarboxypropyl)-L-lysine. N6-(L-1,3-Dicarboxypropyl)-L-lysine + NADP+ + H2O <=> L-Lysine + 2-Oxoglutarate + NADPH + H+ (R00716, EC 1.5.1.8). Catalysed by alpha-aminoadipic semialdehyde synthase: 129308194.
N6-(L-1,3-Dicarboxypropyl)-L-lysine <=> L-2-Aminoadipate 6-semialdehyde. N6-(L-1,3-Dicarboxypropyl)-L-lysine + NAD+ + H2O <=> L-Glutamate + L-2-Aminoadipate 6-semialdehyde + NADH + H+ (R02313, EC 1.5.1.9). Catalysed by alpha-aminoadipic semialdehyde synthase: 129308194.
L-2-Aminoadipate 6-semialdehyde => L-2-Aminoadipate. L-2-Aminoadipate 6-semialdehyde + NAD+ + H2O <=> L-2-Aminoadipate + NADH + H+ (R03102, EC 1.2.1.31). Catalysed by aldehyde dehydrogenase family 7 member A1: 129309109.
L-2-Aminoadipate 6-semialdehyde => L-2-Aminoadipate. L-2-Aminoadipate 6-semialdehyde + NADP+ + H2O <=> L-2-Aminoadipate + NADPH + H+ (R03103, EC 1.2.1.31). Catalysed by aldehyde dehydrogenase family 7 member A1: 129309109.
[Dihydrolipoyllysine-residue succinyltransferase] S-glutaryldihydrolipoyllysine => Glutaryl-CoA. Glutaryl-CoA + Enzyme N6-(dihydrolipoyl)lysine <=> CoA + [Dihydrolipoyllysine-residue succinyltransferase] S-glutaryldihydrolipoyllysine (R02571, EC 2.3.1.61). Catalysed by 2-oxoglutarate dehydrogenase E2 component (dihydrolipoamide succinyltransferase): 129293021, 129302870.
Enzyme N6-(dihydrolipoyl)lysine => Enzyme N6-(lipoyl)lysine. Enzyme N6-(dihydrolipoyl)lysine + NAD+ <=> Enzyme N6-(lipoyl)lysine + NADH + H+ (R07618, EC 1.8.1.4). Catalysed by dihydrolipoyl dehydrogenase: 129293605, 129307861, 129321714, 129310030.
L-Pipecolate => (S)-2,3,4,5-Tetrahydropyridine-2-carboxylate. L-Pipecolate + Oxygen <=> (S)-2,3,4,5-Tetrahydropyridine-2-carboxylate + Hydrogen peroxide (R02204, EC 1.5.3.7). Catalysed by sarcosine oxidase / L-pipecolate oxidase: 129297432, 129300789, 129303376.
Protein lysine => Protein N6-methyl-L-lysine. Protein lysine + S-Adenosyl-L-methionine <=> Protein N6-methyl-L-lysine + S-Adenosyl-L-homocysteine (R03875, EC 2.1.1.354, 2.1.1.355, 2.1.1.356, 2.1.1.357, 2.1.1.368, 2.1.1.369, 2.1.1.60). Catalysed by [histone H3]-lysine9 N-trimethyltransferase EHMT: 129306820, 129308465, 129320772, 129284405, 129312630; [histone H3]-lysine4/36 N-trimethyltransferase SMYD: 129301878; [histone H3]-lysine27 N-trimethyltransferase EZH2: 129306511; [histone H3]-lysine36 N-dimethyltransferase SETMAR: 129319054; calmodulin-lysine N-methyltransferase: 129284344; [histone H3]-lysine4 N-trimethyltransferase ATXR3: 129315599; [histone H3]-lysine9 N-dimethyltransferase: 129306385, 129296552, 129313110; [histone H3]-lysine27 N-methyltransferase: 129294753, 129308276.
Protein N6-methyl-L-lysine => Protein N6,N6-dimethyl-L-lysine. S-Adenosyl-L-methionine + Protein N6-methyl-L-lysine <=> S-Adenosyl-L-homocysteine + Protein N6,N6-dimethyl-L-lysine (R04866, EC 2.1.1.354, 2.1.1.355, 2.1.1.356, 2.1.1.357, 2.1.1.368, 2.1.1.60). Catalysed by [histone H3]-lysine9 N-trimethyltransferase EHMT: 129306820, 129308465, 129320772, 129284405, 129312630; [histone H3]-lysine4/36 N-trimethyltransferase SMYD: 129301878; [histone H3]-lysine27 N-trimethyltransferase EZH2: 129306511; [histone H3]-lysine36 N-dimethyltransferase SETMAR: 129319054; calmodulin-lysine N-methyltransferase: 129284344; [histone H3]-lysine4 N-trimethyltransferase ATXR3: 129315599; [histone H3]-lysine9 N-dimethyltransferase: 129306385, 129296552, 129313110.
Protein N6,N6-dimethyl-L-lysine => Protein N6,N6,N6-trimethyl-L-lysine. S-Adenosyl-L-methionine + Protein N6,N6-dimethyl-L-lysine <=> S-Adenosyl-L-homocysteine + Protein N6,N6,N6-trimethyl-L-lysine (R04867, EC 2.1.1.354, 2.1.1.355, 2.1.1.356, 2.1.1.60). Catalysed by [histone H3]-lysine9 N-trimethyltransferase EHMT: 129306820, 129308465, 129320772, 129284405, 129312630; [histone H3]-lysine4/36 N-trimethyltransferase SMYD: 129301878; [histone H3]-lysine27 N-trimethyltransferase EZH2: 129306511; calmodulin-lysine N-methyltransferase: 129284344; [histone H3]-lysine4 N-trimethyltransferase ATXR3: 129315599.
4-Trimethylammoniobutanal => 4-Trimethylammoniobutanoate. 4-Trimethylammoniobutanal + NAD+ + H2O <=> 4-Trimethylammoniobutanoate + NADH + H+ (R03283, EC 1.2.1.3). Catalysed by aldehyde dehydrogenase (NAD+): 129294340, 129320753, 129309293, 129309318, 129322396, 129311591, 129314260, 129316108; aldehyde dehydrogenase family 7 member A1: 129309109.
